Pathway: Toll-like receptor signaling pathway - Kazachstania africana
KEGG pathway kaf04620
Organism: Kazachstania africana (Eukaryotes > Fungi > Ascomycetes > Saccharomycetes)
Derived from the reference map by orthology, which does not show that the pathway is active here.
Class: Organismal Systems > Immune system

[Genes]
  KAFR0C02840 (KAFR_0C02840): hypothetical protein [K04371; EC 2.7.11.24]
  KAFR0F03900 (KAFR_0F03900): hypothetical protein [K04371; EC 2.7.11.24]
  KAFR0B02980 (KAFR_0B02980): hypothetical protein [K04441; EC 2.7.11.24]
